Cofactor and Prosthetic Group Biosynthesis in Xanthomonas phaseoli pv. manihotis str. CIO151
Subsystem of Xam_rpfCGH_CSM_workspace (davidoctaviobotero/Xpm_metabolic_model), a genome-scale metabolic model of Xanthomonas phaseoli pv. manihotis str. CIO151. It holds 52 reactions and 50 genes.
The model file names no subsystems; reactions are grouped by the subsystem or pathway that their identifiers have in BiGG, VMH, KEGG or MetaCyc, so a group may be only a fragment of its pathway.

1. Adenosyl cobinamide phosphate guanyltransferase, EC 2.7.7.62
   Diphosphate + Adenosine-GDP-cobinamide ⇌ H+ + GTP C10H12N5O14P3 + Adenosyl cobinamide phosphate  (cytosol)
   Genes: 1185660.4.peg.2927

2. Adenosyl cobinamide kinase, EC 2.7.1.156
   H+ + ADP C10H12N5O10P2 + Adenosyl cobinamide phosphate ⇌ ATP C10H12N5O13P3 + Adenosyl cobinamide  (cytosol)
   Genes: 1185660.4.peg.2927

3. Cobinamide adenyltransferase, EC 2.5.1.17
   H+ + ATP C10H12N5O13P3 + Cobinamide ⇌ Inorganic triphosphate + Adenosyl cobinamide  (cytosol)
   Genes: 1185660.4.peg.2929 or 1185660.4.peg.2885

4. Acyl-carrier protein synthase, EC 2.7.8.7
   CoA + Apoprotein → H+ + ACP + Adenosine 3',5'-bisphosphate  (cytosol)
   Genes: unknown gene

5. 4-aminobenzoate synthase, EC 4.1.3.38
   4-amino-4-deoxychorismate → H+ + Pyruvate + 4-Aminobenzoate  (cytosol)
   Genes: 1185660.4.peg.4543

6. 1-deoxy-D-xylulose 5-phosphate synthase, EC 2.2.1.7
   H+ + Pyruvate + Glyceraldehyde 3-phosphate → CO2 + 1-deoxy-D-xylulose 5-phosphate  (cytosol)
   Genes: 1185660.4.peg.2487

7. 1-deoxy-D-xylulose reductoisomerase, EC 1.1.1.267
   NADP+ + 2-C-methyl-D-erythritol 4-phosphate ⇌ H+ + NADPH + 1-deoxy-D-xylulose 5-phosphate  (cytosol)
   Genes: 1185660.4.peg.1657

8. S-adenosylmethione:2-demethylmenaquinone methyltransferase
   S-Adenosyl-L-methionine + 2-Demethylmenaquinone 8 → H+ + S-Adenosyl-L-homocysteine + Menaquinone 8  (cytosol)
   Genes: 1185660.4.peg.668

9. 5-amino-6-(5-phosphoribosylamino)uracil reductase, EC 1.1.1.193
   NADP+ + 5-Amino-6-(5'-phosphoribitylamino)uracil ⇌ H+ + NADPH + 5-Amino-6-(5'-phosphoribosylamino)uracil  (cytosol)
   Genes: 1185660.4.peg.775 or 1185660.4.peg.775

10. Aspartate 1-decarboxylase, EC 4.1.1.11, 4.1.1.15
   H+ + L-Aspartate → CO2 + Beta-Alanine  (cytosol)
   Genes: 1185660.4.peg.1828

11. Pantothenate synthase, EC 6.3.2.1
   ATP C10H12N5O13P3 + Beta-Alanine + (R)-Pantoate → H+ + Diphosphate + AMP C10H12N5O7P + (R)-Pantothenate  (cytosol)
   Genes: 1185660.4.peg.1827

12. Pantothenate kinase, EC 2.7.1.33
   H+ + ADP C10H12N5O10P2 + D-4'-Phosphopantothenate ⇌ ATP C10H12N5O13P3 + (R)-Pantothenate  (cytosol)
   Genes: 1185660.4.peg.3939

13. 4-(cytidine 5'-diphospho)-2-C-methyl-D-erythritol kinase, EC 2.7.1.148
   H+ + ADP C10H12N5O10P2 + 2-phospho-4-(cytidine 5'-diphospho)-2-C-methyl-D-erythritol ⇌ ATP C10H12N5O13P3 + 4-(cytidine 5'-diphospho)-2-C-methyl-D-erythritol  (cytosol)
   Genes: 1185660.4.peg.977

14. Coproporphyrinogen oxidase (O2 required), EC 1.3.3.3
   2 H+ + O2 + Coproporphyrinogen III → 2 H2O + 2 CO2 + Protoporphyrinogen IX  (cytosol)
   Genes: 1185660.4.peg.3922

15. Protoporphyrinogen oxidase (aerobic), EC 1.3.3.4
   3 O2 + 2 Protoporphyrinogen IX → 6 H2O + 2 Protoporphyrin  (cytosol)
   Genes: unknown gene

16. Ferrochelatase, EC 4.99.1.1
   Fe2+ + Protoporphyrin ⇌ Protoheme C34H30FeN4O4  (cytosol)
   Genes: 1185660.4.peg.4059

17. 3,4-Dihydroxy-2-butanone-4-phosphate synthase, EC 4.1.99.12
   D-Ribulose 5-phosphate → H+ + Formate + 3,4-dihydroxy-2-butanone 4-phosphate  (cytosol)
   Genes: (1185660.4.peg.778 or 1185660.4.peg.3586) and (1185660.4.peg.778 or 1185660.4.peg.3586)

18. Dihydroneopterin aldolase reversible, EC 4.1.2.25
   Glycolaldehyde + 6-hydroxymethyl dihydropterin ⇌ Dihydroneopterin  (cytosol)
   Genes: 1185660.4.peg.3663

19. Dephospho-CoA kinase, EC 2.7.1.24
   ATP C10H12N5O13P3 + Dephospho-CoA → H+ + ADP C10H12N5O10P2 + CoA  (cytosol)
   Genes: 1185660.4.peg.4445

20. Glutamate-1-semialdehyde aminotransferase, EC 5.4.3.8
   L-Glutamate 1-semialdehyde ⇌ 5-Amino-4-oxopentanoate  (cytosol)
   Genes: 1185660.4.peg.3247 or 1185660.4.peg.4083

21. Porphobilinogen synthase, EC 4.2.1.24
   2 5-Amino-4-oxopentanoate → H+ + 2 H2O + Porphobilinogen  (cytosol)
   Genes: 1185660.4.peg.4208

22. Hydroxymethylbilane synthase, EC 2.5.1.61, 4.3.1.8
   H2O + 4 Porphobilinogen → 4 Ammonium + Hydroxymethylbilane  (cytosol)
   Genes: 1185660.4.peg.646

23. Uroporphyrinogen-III synthase, EC 4.2.1.75
   H2O + Uroporphyrinogen III ⇌ Hydroxymethylbilane  (cytosol)
   Genes: 1185660.4.peg.196

24. Glutamyl-tRNA reductase, EC 1.2.1.70
   NADP+ + L-Glutamate 1-semialdehyde + TRNA (Glu) ⇌ H+ + NADPH + L-Glutamyl-tRNA(Glu)  (cytosol)
   Genes: 1185660.4.peg.974

25. GTP cyclohydrolase I, EC 3.5.4.16
   H2O + GTP C10H12N5O14P3 → H+ + 2-Amino-4-hydroxy-6-(erythro-1,2,3-trihydroxypropyl)dihydropteridine triphosphate + Formate  (cytosol)
   Genes: 1185660.4.peg.4161 or 1185660.4.peg.1823

26. GTP cyclohydrolase II (25drapp), EC 3.5.4.25
   3 H2O + GTP C10H12N5O14P3 → 2 H+ + Diphosphate + Formate + 2,5-Diamino-6-(ribosylamino)-4-(3H)-pyrimidinone 5'-phosphate  (cytosol)
   Genes: 1185660.4.peg.3586 or 1185660.4.peg.778

27. Diaminohydroxyphosphoribosylaminopryrimidine deaminase (25drapp), EC 3.5.4.26
   H+ + H2O + 2,5-Diamino-6-(ribosylamino)-4-(3H)-pyrimidinone 5'-phosphate → Ammonium + 5-Amino-6-(5'-phosphoribosylamino)uracil  (cytosol)
   Genes: 1185660.4.peg.775 and 1185660.4.peg.775

28. 2C-methyl-D-erythritol 2,4 cyclodiphosphate dehydratase
   NADH + 2-C-methyl-D-erythritol 2,4-cyclodiphosphate → NAD+ + H2O + 1-hydroxy-2-methyl-2-(E)-butenyl 4-diphosphate  (cytosol)
   Genes: 1185660.4.peg.1843

29. 1-hydroxy-2-methyl-2-(E)-butenyl 4-diphosphate reductase (dmpp), EC 1.17.1.2
   H+ + NADH + 1-hydroxy-2-methyl-2-(E)-butenyl 4-diphosphate → NAD+ + H2O + Dimethylallyl diphosphate  (cytosol)
   Genes: 1185660.4.peg.2972

30. Dimethylallyltranstransferase, EC 2.5.1.1
   Dimethylallyl diphosphate + Isopentenyl diphosphate → Diphosphate + Geranyl diphosphate  (cytosol)
   Genes: (1185660.4.peg.2670 or 1185660.4.peg.3117) and unknown gene and (1185660.4.peg.3117 or 1185660.4.peg.2670) and (1185660.4.peg.2670 or 1185660.4.peg.3117)

31. 1-hydroxy-2-methyl-2-(E)-butenyl 4-diphosphate reductase (ipdp), EC 1.17.1.2
   H+ + NADH + 1-hydroxy-2-methyl-2-(E)-butenyl 4-diphosphate → NAD+ + H2O + Isopentenyl diphosphate  (cytosol)
   Genes: 1185660.4.peg.2972

32. 3-methyl-2-oxobutanoate hydroxymethyltransferase, EC 2.1.2.11
   3-Methyl-2-oxobutanoate + H2O + 5,10-Methylenetetrahydrofolate ⇌ 2-Dehydropantoate + 5,6,7,8-Tetrahydrofolate  (cytosol)
   Genes: 1185660.4.peg.1826 or 1185660.4.peg.495

33. 2-dehydropantoate 2-reductase, EC 1.1.1.169
   H+ + 2-Dehydropantoate + NADPH ⇌ NADP+ + (R)-Pantoate  (cytosol)
   Genes: 1185660.4.peg.3280 or 1185660.4.peg.4233 or 1185660.4.peg.4233

34. Dihydrofolate reductase, EC 1.5.1.3
   H+ + NADPH + 7,8-Dihydrofolate ⇌ NADP+ + 5,6,7,8-Tetrahydrofolate  (cytosol)
   Genes: 1185660.4.peg.722 or 1185660.4.peg.892

35. NAD kinase, EC 2.7.1.23
   H+ + ADP C10H12N5O10P2 + NADP+ ⇌ ATP C10H12N5O13P3 + NAD+  (cytosol)
   Genes: 1185660.4.peg.1451

36. Nicotinate-nucleotide dimethylbenzimidazole phosphoribosyltransferase, EC 2.4.2.21
   H+ + Nicotinate + N1-(5-Phospho-alpha-D-ribosyl)-5,6-dimethylbenzimidazole ⇌ 5,6-Dimethylbenzimidazole + Nicotinate D-ribonucleotide  (cytosol)
   Genes: 1185660.4.peg.2926

37. 2-octaprenyl-6-hydroxyphenol methylase, EC 2.1.1.222
   S-Adenosyl-L-methionine + 2-Octaprenyl-6-hydroxyphenol → H+ + S-Adenosyl-L-homocysteine + 2-Octaprenyl-6-methoxyphenol  (cytosol)
   Genes: unknown gene

38. Octaprenyl-hydroxybenzoate decarboxylase, EC 4.1.1.98
   H+ + 3-Octaprenyl-4-hydroxybenzoate → CO2 + 2-Octaprenylphenol  (cytosol)
   Genes: unknown gene

39. Phosphopantothenate-cysteine ligase, EC 6.3.2.5
   L-Cysteine + CTP C9H12N3O14P3 + D-4'-Phosphopantothenate → H+ + Diphosphate + CMP C9H12N3O8P + N-((R)-4-Phosphopantothenoyl)-L-cysteine  (cytosol)
   Genes: 1185660.4.peg.3790

40. Phosphopantothenoylcysteine decarboxylase, EC 4.1.1.36
   H+ + N-((R)-4-Phosphopantothenoyl)-L-cysteine → CO2 + Pantetheine 4'-phosphate  (cytosol)
   Genes: 1185660.4.peg.3790 and 1185660.4.peg.3790

41. Riboflavin kinase, EC 2.7.1.26
   H+ + ADP C10H12N5O10P2 + FMN C17H19N4O9P ⇌ ATP C10H12N5O13P3 + Riboflavin C17H20N4O6  (cytosol)
   Genes: 1185660.4.peg.2974 and 1185660.4.peg.2974

42. Riboflavin synthase, EC 2.5.1.9
   H+ + 2 6,7-Dimethyl-8-(1-D-ribityl)lumazine → 4-(1-D-Ribitylamino)-5-aminouracil + Riboflavin C17H20N4O6  (cytosol)
   Genes: 1185660.4.peg.777

43. Alpha-ribazole 5-phosphate phosphatase, EC 3.1.3.73
   H2O + N1-(5-Phospho-alpha-D-ribosyl)-5,6-dimethylbenzimidazole → Phosphate + N1-(alpha-D-ribosyl)-5,6-dimethylbenzimidazole  (cytosol)
   Genes: 1185660.4.peg.2925

44. Adenosylcobalamin 5'-phosphate synthase, EC 2.7.8.26
   Adenosine-GDP-cobinamide + N1-(alpha-D-ribosyl)-5,6-dimethylbenzimidazole ⇌ H+ + GMP C10H12N5O8P + Adenosylcobalamin  (cytosol)
   Genes: 1185660.4.peg.2916

45. Sirohydrochlorin dehydrogenase (NAD), EC 1.3.1.76
   NAD+ + Dihydrosirohydrochlorin → 2 H+ + NADH + Sirohydrochlorin  (cytosol)
   Genes: unknown gene

46. Sirohydrochlorin ferrochelatase, EC 4.99.1.4
   Fe2+ + Sirohydrochlorin ⇌ 2 H+ + Siroheme C42H36FeN4O16  (cytosol)
   Genes: 1185660.4.peg.2210

47. Thiamine-phosphate kinase, EC 2.7.4.16
   ADP C10H12N5O10P2 + Thiamine diphosphate ⇌ ATP C10H12N5O13P3 + Thiamin monophosphate  (cytosol)
   Genes: 1185660.4.peg.781

48. Uroporphyrinogen decarboxylase (uroporphyrinogen III), EC 4.1.1.37
   4 CO2 + Coproporphyrinogen III ⇌ 4 H+ + Uroporphyrinogen III  (cytosol)
   Genes: 1185660.4.peg.2745

49. 4-amino-4-deoxychorismate synthase, EC 2.6.1.85
   L-Glutamate + 4-amino-4-deoxychorismate ⇌ Chorismate + L-Glutamine  (cytosol)
   Genes: 1185660.4.peg.452 or 1185660.4.peg.452 or 1185660.4.peg.1146

50. Pyridoxal 5-phosphate synthase, EC 4.3.3.6
   D-Ribulose 5-phosphate + L-Glutamine + Glyceraldehyde 3-phosphate → H+ + Phosphate + L-Glutamate + 3 H2O + Pyridoxal 5'-phosphate  (cytosol)
   Genes: unknown gene

51. Dihydrofolate synthase, EC 6.3.2.12, 6.3.2.17
   ATP C10H12N5O13P3 + L-Glutamate + Dihydropteroate → H+ + ADP C10H12N5O10P2 + Phosphate + 7,8-Dihydrofolate  (cytosol)
   Genes: 1185660.4.peg.1057 and 1185660.4.peg.1057

52. Glutamyl-tRNA synthetase, EC 6.1.1, 6.1.1.17, 6.1.1.24
   ATP C10H12N5O13P3 + L-Glutamate + TRNA (Glu) → H+ + Diphosphate + AMP C10H12N5O7P + L-Glutamyl-tRNA(Glu)  (cytosol)
   Genes: 1185660.4.peg.3070

Genes: 1185660.4.peg.2927, 1185660.4.peg.4543, 1185660.4.peg.452, 1185660.4.peg.1146, 1185660.4.peg.2916, 1185660.4.peg.668, 1185660.4.peg.775, 1185660.4.peg.1828, 1185660.4.peg.2929, 1185660.4.peg.2885, 1185660.4.peg.977, 1185660.4.peg.3922, 1185660.4.peg.778, 1185660.4.peg.3586, 1185660.4.peg.722, 1185660.4.peg.892, 1185660.4.peg.1057, 1185660.4.peg.3663, 1185660.4.peg.2670, 1185660.4.peg.3117, 1185660.4.peg.2972, 1185660.4.peg.4445, 1185660.4.peg.3280, 1185660.4.peg.4233, 1185660.4.peg.1657, 1185660.4.peg.2487, 1185660.4.peg.4059, 1185660.4.peg.3247, 1185660.4.peg.4083, 1185660.4.peg.974, 1185660.4.peg.3070, 1185660.4.peg.4161, 1185660.4.peg.1823, 1185660.4.peg.646, 1185660.4.peg.1843, 1185660.4.peg.1826, 1185660.4.peg.495, 1185660.4.peg.1451, 1185660.4.peg.2926, 1185660.4.peg.1827, 1185660.4.peg.3939, 1185660.4.peg.4208, 1185660.4.peg.3790, 1185660.4.peg.2974, 1185660.4.peg.777, 1185660.4.peg.2925, 1185660.4.peg.2210, 1185660.4.peg.781, 1185660.4.peg.196, 1185660.4.peg.2745